L-tyrosine biosynthesis in Sodalis praecaptivus

Class: Amino-acid biosynthesis. Proteins placed by automatic annotation (unreviewed entries).

Sub-pathway: (4-hydroxyphenyl)pyruvate from prephenate (NAD(+) route)
Step 1 of 1: prephenate dehydrogenase (EC 1.3.1.12); chorismate mutase (EC 5.4.99.5). Genes: tyrA (Sant_3176, W0I145)
  prephenate + NAD(+) = 3-(4-hydroxyphenyl)pyruvate + CO2 + NADH [RHEA:13869]
  chorismate = prephenate [RHEA:13897]
